Phosphatidylethanolamine biosynthesis in Eimeria necatrix

Class: Phospholipid metabolism. Proteins placed by automatic annotation (unreviewed entries).

Other members. Genes: ENH_00010520 (U6MIK4)
